IMP biosynthesis via salvage pathway in Rhizopus stolonifer

Class: Purine metabolism. Proteins placed by automatic annotation (unreviewed entries).

Sub-pathway: IMP from hypoxanthine
Step 1 of 1: hypoxanthine phosphoribosyltransferase (EC 2.4.2.8). Genes: HPRT1 (CU098_003222, A0A367IJI8)
  IMP + diphosphate = hypoxanthine + 5-phospho-alpha-D-ribose 1-diphosphate [RHEA:17973]

Not placed at a step:
Other members. Genes: AMD1_3 (CU098_008418, A0A367KFE1)
